Organism: Populus trichocarpa
Source: MapMan bin assignment (PLAZA 5.0)

Genes assigned to this bin (2):
- LOC18094701 (protein PHYTOCHROME-DEPENDENT LATE-FLOWERING)
- LOC7475675 (protein PHYTOCHROME-DEPENDENT LATE-FLOWERING)

MapMan bin: RNA biosynthesis > RNA polymerase II-dependent transcription > transcription co-activation > SAGA complex > SPT recruitment module > component SPT20/ADA5
Identifier: 15.3.4.3.3.3
Parent bin: RNA biosynthesis > RNA polymerase II-dependent transcription > transcription co-activation > SAGA complex > SPT recruitment module
